L-arginine biosynthesis in Anoxybacillus kestanbolensis

Class: Amino-acid biosynthesis. Proteins placed by automatic annotation (unreviewed entries).

Sub-pathway: N(2)-acetyl-L-ornithine from L-glutamate
Step 1 of 4: amino-acid N-acetyltransferase (EC 2.3.1.1); glutamate N-acetyltransferase (EC 2.3.1.35). Genes: argJ (BO219_00345, A0A1V3FXF1)
  L-glutamate + acetyl-CoA = N-acetyl-L-glutamate + CoA + H(+) [RHEA:24292]
  N(2)-acetyl-L-ornithine + L-glutamate = N-acetyl-L-glutamate + L-ornithine [RHEA:15349]
Step 2 of 4: acetylglutamate kinase (EC 2.7.2.8). Genes: argB (BO219_00340, A0A1V3FYL3)
  N-acetyl-L-glutamate + ATP = N-acetyl-L-glutamyl 5-phosphate + ADP [RHEA:14629]
Step 3 of 4: N-acetyl-gamma-glutamyl-phosphate reductase (EC 1.2.1.38). Genes: argC (BO219_00350, A0A1V3FX63)
  N-acetyl-L-glutamate 5-semialdehyde + phosphate + NADP(+) = N-acetyl-L-glutamyl 5-phosphate + NADPH + H(+) [RHEA:21588]
Step 4 of 4: acetylornithine transaminase (EC 2.6.1.11). Genes: argD (BO219_00335, A0A1V3FXA0)
  N(2)-acetyl-L-ornithine + 2-oxoglutarate = N-acetyl-L-glutamate 5-semialdehyde + L-glutamate [RHEA:18049]

Sub-pathway: carbamoyl phosphate from bicarbonate
Step 1 of 1: carbamoyl-phosphate synthase (glutamine-hydrolyzing) (EC 6.3.5.5). Genes: carA (BO219_10390, A0A1V3FJL0), carA (BO219_00330, A0A1V3FX66)
  hydrogencarbonate + L-glutamine + 2 ATP + H2O = carbamoyl phosphate + L-glutamate + 2 ADP + phosphate + 2 H(+) [RHEA:18633]
  L-glutamine + H2O = L-glutamate + NH4(+) [RHEA:15889]
Step 1 of 1: carbamoyl-phosphate synthase (glutamine-hydrolyzing) (EC 6.3.5.5); carbamoyl-phosphate synthase (ammonia) (EC 6.3.4.16). Genes: carB (BO219_10385, A0A1V3FKJ9), carB (BO219_00325, A0A1V3FX55)
  hydrogencarbonate + L-glutamine + 2 ATP + H2O = carbamoyl phosphate + L-glutamate + 2 ADP + phosphate + 2 H(+) [RHEA:18633]
  hydrogencarbonate + NH4(+) + 2 ATP = carbamoyl phosphate + 2 ADP + phosphate + 2 H(+) [RHEA:18029]

Sub-pathway: L-arginine from L-ornithine and carbamoyl phosphate
Step 2 of 3: argininosuccinate synthase (EC 6.3.4.5). Genes: argG (BO219_09065, A0A1V3FLY1)
  L-citrulline + L-aspartate + ATP = 2-(N(omega)-L-arginino)succinate + AMP + diphosphate + H(+) [RHEA:10932]
Step 3 of 3: argininosuccinate lyase (EC 4.3.2.1). Genes: argH (BO219_09070, A0A1V3FLZ3)
  2-(N(omega)-L-arginino)succinate = fumarate + L-arginine [RHEA:24020]

Not placed at a step:
Other members. Genes: argR (BO219_05655, A0A1V3FTE6)
